Urea cycle in Mesorhizobium kowhaii

Class: Nitrogen metabolism. Proteins placed by automatic annotation (unreviewed entries).

Sub-pathway: L-ornithine and urea from L-arginine
Step 1 of 1: arginase (EC 3.5.3.1). Genes: B5V02_05040 (A0A2W7CTK4)
  L-arginine + H2O = urea + L-ornithine [RHEA:20569]
